D-ribose degradation in Paecilomyces variotii

Class: Carbohydrate metabolism. Proteins placed by automatic annotation (unreviewed entries).

Sub-pathway: D-ribose 5-phosphate from beta-D-ribopyranose
Step 2 of 2: ribokinase (EC 2.7.1.15). Genes: C8Q69DRAFT_112984 (A0A443HJL9)
  D-ribose + ATP = D-ribose 5-phosphate + ADP + H(+) [RHEA:13697]
